Subunit: GC
Organism: Homo sapiens

Predicted complexes listed under this subunit:
- GC, CCDC198 [hu.MAP2]
- COBL, GC, CCDC198 [hu.MAP2]